Protein processing in endoplasmic reticulum - Montipora foliosa
KEGG pathway mfoo04141
Organism: Montipora foliosa (Eukaryotes > Animals > other Eumetazoa > Cnidarians)
Projected from a reference pathway through KEGG orthologs, so not all of it need apply to this organism.
Only part of this genome's gene assignments is listed here.
Class: Genetic Information Processing > Folding, sorting and degradation

The endoplasmic reticulum (ER) is a subcellular organelle where proteins are folded with the help of lumenal chaperones. Newly synthesized peptides enter the ER via the sec61 pore and are glycosylated. Correctly folded proteins are packaged into transport vesicles that shuttle them to the Golgi complex. Misfolded proteins are retained within the ER lumen in complex with molecular chaperones. Proteins that are terminally misfolded bind to BiP and are directed toward degradation through the proteasome in a process called ER-associated degradation (ERAD). Accumulation of misfolded proteins in the ER causes ER stress and activates a signaling pathway called the unfolded protein response (UPR). In certain severe situations, however, the protective mechanisms activated by the UPR are not sufficient to restore normal ER function and cells die by apoptosis.

[Interactions and regulation (reference wiring, genes placed by orthology)]
* 138011531 [SEC13]/138007569 [SEC31] binds 137980223 [SEC23]/138000290 [SEC24] and 137999954 [SAR1].
* 137974797 [PREB] activates 137999954 [SAR1].
* 137978487 [ERO1LB] activates 137969822 [PDIA1] group (137969822 [PDIA1], 137967325 [PDIA4], 137977561 [ERP29], 138003866 [TXNDC5]).
* 138011767 [BCAP31] binds the complex of 137999601 [SSR1]/137993308 [SSR2]/138011191 [SSR4] + 137985129 [SEC61B].
* 138008031 [SVIP] inhibits 138007950 [UBXN6]/138000897 [UBXN8]/138006379 [NSFL1C] and 137970172 [NPLOC4].
* 138008031 [SVIP] binds 137973471 [VCP].
* 138007950 [UBXN6]/138000897 [UBXN8]/138006379 [NSFL1C] binds 137973471 [VCP].
* 137970172 [NPLOC4] binds 137973471 [VCP] and 137975121 [UFD1].
* 138006460 [EIF2AK3] activates 137974885 [EIF2S1] by phosphorylation.
* 137971116 [ERN1] activates 137974813 [XBP1].
* 137992410 [BCL2] inhibits 137970928 [BAX]/138007613 [BAK]/138012775 [BAK].

[Genes]
* 138007166: mannosyl-oligosaccharide glucosidase [K01228; EC 3.2.1.106]
* 137996928: mannosyl-oligosaccharide alpha-1,2-mannosidase [K01230; EC 3.2.1.113]
* 137970928: apoptosis regulator BAX-like [K02159]
* 137992410: apoptosis regulator Bcl-2 [K02161]
* 138003877: S-phase kinase-associated protein 1 [K03094]
* 137974885: translation initiation factor 2 subunit 1 [K03237]
* 137985524: heat shock cognate 71 kDa protein-like [K03283]
* 137992626: heat shock cognate 71 kDa protein-like [K03283]
* 137992627: heat shock cognate 71 kDa protein-like [K03283]
* 138008997: heat shock protein 70 A1-like [K03283]
* 138012458: cullin 1 [K03347]
* 137998916: E3 ubiquitin-protein ligase RBX1 [K03868; EC 2.3.2.32]
* 137978537: molecular chaperone HtpG [K04079]
* 137993265: mitogen-activated protein kinase kinase 7 [K04431; EC 2.7.12.2]
* 137992711: ubiquilin [K04523]
* 137997618: ubiquitin-conjugating enzyme E2 J2 [K04554; EC 2.3.2.23]
* 137984272: ubiquitin-conjugating enzyme E2 G2 [K04555; EC 2.3.2.23]
* 137996545: parkin [K04556; EC 2.3.2.31]
* 138011191: translocon-associated protein subunit delta [K04571]
* 137981215: mannosyl-oligosaccharide alpha-1,3-glucosidase [K05546; EC 3.2.1.207]
* 138007488: ubiquitin-conjugating enzyme E2 D [K06689; EC 2.3.2.23]
* 138004355: dolichyl-diphosphooligosaccharide--protein glycosyltransferase subunit STT3A [K07151; EC 2.4.99.18]
* 137996544: S2P endopeptidase [K07765; EC 3.4.24.85]
* 137999954: GTP-binding protein SAR1 [K07953; EC 3.6.5.-]
* 138000060: calnexin [K08054]
* 137992173: protein disulfide-isomerase A3 [K08056; EC 5.3.4.1]
* 137986840: membrane-bound transcription factor site-1 protease [K08653; EC 3.4.21.112]
* 137971116: serine/threonine-protein kinase/endoribonuclease IRE1 [K08852; EC 2.7.11.1, 3.1.26.-]
* 138006460: eukaryotic translation initiation factor 2-alpha kinase 3 [K08860; EC 2.7.11.1]
* 137974813: X box-binding protein 1 [K09027]
* 137992998: cyclic AMP-dependent transcription factor ATF-6 beta [K09049]
* 137985129: protein transport protein SEC61 subunit beta [K09481]
* 138000248: heat shock protein 110kDa [K09485]
* 137982114: hypoxia up-regulated 1 [K09486]
* 137987678: heat shock protein 90kDa beta [K09487]
* 137992921: endoplasmic reticulum chaperone BiP [K09490; EC 5.6.1.10]
* 137992889: DnaJ homolog subfamily A member 1 [K09502]
* 137994551: DnaJ homolog subfamily A member 2 [K09503]
* 138007361: DnaJ homolog subfamily B member 2 [K09508]
* 137984247: DnaJ homolog subfamily B member 11 [K09517]
* 138003446: DnaJ homolog subfamily B member 12 [K09518]
* 137967703: DnaJ homolog subfamily C member 1 [K09521]
* 137983237: DnaJ homolog subfamily C member 3 [K09523]
* 138006969: DnaJ homolog subfamily C member 5 [K09525]
* 137996425: translocation protein SEC63 [K09540]
* 138012660: BCL2-associated athanogene 1 [K09555]
* 137969616: STIP1 homology and U-box containing protein 1 [K09561; EC 2.3.2.27]
* 137969751: hsp70-interacting protein [K09562]
* 137969822: protein disulfide-isomerase A1 [K09580; EC 5.3.4.1]
* 137967325: protein disulfide-isomerase A4 [K09582; EC 5.3.4.1]
* 137977561: endoplasmic reticulum protein 29 [K09586]
* 138008293: lectin, mannose-binding 1 [K10080]
* 138006351: lectin, mannose-binding 2 [K10082]
* 138011276: ER degradation enhancer, mannosidase alpha-like 1 [K10084]
* 137996860: ER degradation enhancer, mannosidase alpha-like 2 [K10085]
* 137993085: ER degradation enhancer, mannosidase alpha-like 3 [K10086]
* 137977706: ubiquitin-conjugating enzyme E2 G1 [K10575; EC 2.3.2.23]
* 137996431: ubiquitin-conjugating enzyme E2 J1 [K10578; EC 2.3.2.23]
* 137997384: ubiquitin conjugation factor E4 B [K10597; EC 2.3.2.27]
* 137980275: E3 ubiquitin-protein ligase synoviolin [K10601; EC 2.3.2.27]
* 137992613: E3 ubiquitin-protein ligase AMFR [K10636; EC 2.3.2.36]
* 137995945: E3 ubiquitin-protein ligase MARCH6 [K10661; EC 2.3.2.27]
* 137974810: E3 ubiquitin-protein ligase RNF5/185 [K10666; EC 2.3.2.27]
* 137973090: UV excision repair protein RAD23 [K10839]
* 137978487: ERO1-like protein beta [K10976; EC 1.8.4.-]
* 137995859: Derlin-1 [K11519]
* 137981642: UDP-glucose:glycoprotein glucosyltransferase [K11718; EC 2.4.1.-]
* 137995912: ataxin-3 [K11863; EC 3.4.22.-]
* 137997278: translocation protein SEC62 [K12275]
* 138000496: dolichyl-diphosphooligosaccharide--protein glycosyltransferase subunit 1-like [K12666]
* 138004481: dolichyl-diphosphooligosaccharide---protein glycosyltransferase subunit 2 (ribophorin II) [K12667]
* 137999601: translocon-associated protein subunit alpha [K13249]
* 137993308: translocon-associated protein subunit beta [K13250]
* 137973471: transitional endoplasmic reticulum ATPase [K13525]
* 137972087: ubiquitin thioesterase OTU1 [K13719; EC 3.1.2.-]
* 138003866: thioredoxin domain-containing protein 5-like isoform X1 [K13984; EC 5.3.4.1]
* 137976492: Derlin-2/3 [K13989]
* 138007275: nucleotide exchange factor SIL1 [K14001]
* 137974797: prolactin regulatory element-binding protein [K14003]
* 138011531: protein transport protein SEC13 [K14004]
* 138007569: protein transport protein SEC31 [K14005]
* 137980223: protein transport protein SEC23 [K14006]
* 138000290: protein transport protein Sec24C-like isoform X1 [K14007]
* 137985079: endoplasmic reticulum lectin 1 [K14008]
* 138011767: B-cell receptor-associated protein 31 [K14009]
* 138004373: translocating chain-associated membrane protein 1 [K14010]
* 138007950: UBX domain-containing protein 6 [K14011]
* 138006379: UBX domain-containing protein 1 [K14012]
* 138008031: small VCP/p97-interacting protein-like [K14014]
* 137970172: nuclear protein localization protein 4 [K14015]
* 137975121: ubiquitin fusion degradation protein 1 [K14016]
* 137993564: phospholipase A-2-activating protein [K14018]
* 138007613: bcl-2 homologous antagonist\/killer-like [K14021]
* 138012775: bcl-2 homologous antagonist\/killer-like [K14021]
* 137983892: selenoprotein S [K14025]
* 137979135: SEL1 protein [K14026]
* 137999571: tumor suppressor candidate 3-like [K19478]
* 137993374: endoplasmic reticulum Man9GlcNAc2 1,2-alpha-mannosidase [K23741; EC 3.2.1.209]
* 138000897: UBX domain-containing protein 8 [K24351]
* 138007490: oligosaccharyltransferase complex subunit OSTC [K26501]
* 137992000: dolichyl-diphosphooligosaccharide--protein glycosyltransferase subunit KCP2 [K28202]
